# One carbon pool by folate - Neodiprion lecontei (redheaded pine sawfly)
KEGG pathway nlo00670
Organism: Neodiprion lecontei (redheaded pine sawfly) (Eukaryotes > Animals > Insects > Hymenoptera)
Projected from a reference pathway through KEGG orthologs, so not all of it need apply to this organism.
Class: Metabolism > Metabolism of cofactors and vitamins

C1-unit interconversion, eukaryotes (module M00141, complete in this genome):
(1) Tetrahydrofolate <=> 5,10-Methylenetetrahydrofolate. 5,10-Methylenetetrahydrofolate + Glycine + H2O <=> Tetrahydrofolate + L-Serine (R00945, EC 2.1.2.1). Catalysed by glycine hydroxymethyltransferase: Shmt (107218144).
(2) 5,10-Methylenetetrahydrofolate <=> 5,10-Methenyltetrahydrofolate. 5,10-Methylenetetrahydrofolate + NADP+ <=> 5,10-Methenyltetrahydrofolate + NADPH (R01220, EC 1.5.1.5). Catalysed by methylenetetrahydrofolate dehydrogenase (NADP+) / methenyltetrahydrofolate cyclohydrolase / formyltetrahydrofolate synthetase: pug (107219213). Alternatively: 5,10-Methylenetetrahydrofolate + NAD+ <=> 5,10-Methenyltetrahydrofolate + NADH (R01218, EC 1.5.1.15). Catalysed by methylenetetrahydrofolate dehydrogenase(NAD+) / 5,10-methenyltetrahydrofolate cyclohydrolase: Nmdmc (107222013).
(3) 5,10-Methenyltetrahydrofolate <=> 10-Formyltetrahydrofolate. 5,10-Methenyltetrahydrofolate + H2O <=> 10-Formyltetrahydrofolate + H+ (R01655, EC 3.5.4.9). Catalysed by methylenetetrahydrofolate dehydrogenase (NADP+) / methenyltetrahydrofolate cyclohydrolase / formyltetrahydrofolate synthetase: pug; methylenetetrahydrofolate dehydrogenase(NAD+) / 5,10-methenyltetrahydrofolate cyclohydrolase: Nmdmc.
(4) 10-Formyltetrahydrofolate <=> Tetrahydrofolate. Tetrahydrofolate + Formate + ATP <=> ADP + Orthophosphate + 10-Formyltetrahydrofolate (R00943, EC 6.3.4.3). Catalysed by methylenetetrahydrofolate dehydrogenase (NADP+) / methenyltetrahydrofolate cyclohydrolase / formyltetrahydrofolate synthetase: pug.

Further reactions:
Tetrahydrofolate <=> 5,10-Methylenetetrahydrofolate. [Protein]-S8-aminomethyldihydrolipoyllysine + Tetrahydrofolate <=> Dihydrolipoylprotein + 5,10-Methylenetetrahydrofolate + Ammonia (R04125, EC 2.1.2.10). Catalysed by glycine cleavage system T protein (aminomethyltransferase): 107216618.
5,10-Methylenetetrahydrofolate <=> Dihydrofolate. dUMP + 5,10-Methylenetetrahydrofolate <=> Dihydrofolate + dTMP (R02101, EC 2.1.1.45). Catalysed by thymidylate synthase: Ts (107221119).
Dihydrofolate <=> Tetrahydrofolate. Tetrahydrofolate + NAD+ <=> Dihydrofolate + NADH + H+ (R00936, EC 1.5.1.3). Catalysed by dihydrofolate reductase: Dhfr (107223792).
Dihydrofolate <=> Tetrahydrofolate. Tetrahydrofolate + NADP+ <=> Dihydrofolate + NADPH + H+ (R00939, EC 1.5.1.3). Catalysed by dihydrofolate reductase: Dhfr.
5,10-Methenyltetrahydrofolate => Folinic acid. Folinic acid <=> 5,10-Methenyltetrahydrofolate + H2O (R02300, EC 2.1.2.10). Catalysed by glycine cleavage system T protein (aminomethyltransferase): 107216618.
Folinic acid => 5,10-Methenyltetrahydrofolate. ATP + Folinic acid + H+ <=> ADP + Orthophosphate + 5,10-Methenyltetrahydrofolate (R02301, EC 6.3.3.2). Catalysed by 5-formyltetrahydrofolate cyclo-ligase: Mthfs (107219677).
5,10-Methenyltetrahydrofolate => Tetrahydrofolate. 5'-Phosphoribosylglycinamide + 5,10-Methenyltetrahydrofolate + H2O <=> 5'-Phosphoribosyl-N-formylglycinamide + Tetrahydrofolate (R04326, EC 2.1.2.2). Catalysed by phosphoribosylamine--glycine ligase / phosphoribosylglycinamide formyltransferase / phosphoribosylformylglycinamidine cyclo-ligase: Gart (107220898).
10-Formyltetrahydrofolate => Tetrahydrofolate. 10-Formyltetrahydrofolate + NADP+ + H2O <=> Tetrahydrofolate + CO2 + NADPH + H+ (R00941, EC 1.5.1.6). Catalysed by formyltetrahydrofolate dehydrogenase: 107221077.
10-Formyltetrahydrofolate => Tetrahydrofolate. L-Methionyl-tRNA + 10-Formyltetrahydrofolate <=> Tetrahydrofolate + N-Formylmethionyl-tRNA (R03940, EC 2.1.2.9). Catalysed by methionyl-tRNA formyltransferase: 107227448.
10-Formyltetrahydrofolate <=> Tetrahydrofolate. 10-Formyltetrahydrofolate + 5'-Phosphoribosylglycinamide <=> Tetrahydrofolate + 5'-Phosphoribosyl-N-formylglycinamide (R04325, EC 2.1.2.2). Catalysed by phosphoribosylamine--glycine ligase / phosphoribosylglycinamide formyltransferase / phosphoribosylformylglycinamidine cyclo-ligase: Gart.
10-Formyltetrahydrofolate <=> Tetrahydrofolate. 10-Formyltetrahydrofolate + 1-(5'-Phosphoribosyl)-5-amino-4-imidazolecarboxamide <=> Tetrahydrofolate + 1-(5'-Phosphoribosyl)-5-formamido-4-imidazolecarboxamide (R04560, EC 2.1.2.3). Catalysed by phosphoribosylaminoimidazolecarboxamide formyltransferase / IMP cyclohydrolase: 107224661.
Folate => Tetrahydrofolate. Tetrahydrofolate + 2 NAD+ <=> Folate + 2 NADH + 2 H+ (R00937, EC 1.5.1.3). Catalysed by dihydrofolate reductase: Dhfr.
Folate => Tetrahydrofolate. Tetrahydrofolate + 2 NADP+ <=> Folate + 2 NADPH + 2 H+ (R00940, EC 1.5.1.3). Catalysed by dihydrofolate reductase: Dhfr.
Folate <=> Dihydrofolate. Dihydrofolate + NAD+ <=> Folate + NADH + H+ (R02235, EC 1.5.1.3). Catalysed by dihydrofolate reductase: Dhfr.
Folate <=> Dihydrofolate. Dihydrofolate + NADP+ <=> Folate + NADPH + H+ (R02236, EC 1.5.1.3). Catalysed by dihydrofolate reductase: Dhfr.

Modules complete in this genome:
Methionine degradation (M00035)
C1-unit interconversion, eukaryotes (M00141)
Cysteine biosynthesis, homocysteine + serine => cysteine (M00338)
Glycine cleavage system (M00621)
